# Chlorocyclohexane and chlorobenzene degradation - Singulisphaera photorubra
KEGG pathway sing00361
Organism: Singulisphaera photorubra (Prokaryotes > Bacteria > Planctomycetota > Singulisphaera)
Genes are placed on KEGG's reference pathway by orthology. The organism may not use every step.
Only part of this genome's gene assignments is listed here.
Class: Metabolism > Xenobiotics biodegradation and metabolism

Reactions:
Chloroacetic acid => Glycolate. Chloroacetic acid + H2O <=> Glycolate + Hydrochloric acid (R05287, EC 3.8.1.2). Catalysed by 2-haloacid dehalogenase: V5E97_26380.
4-Chlorocatechol => 5-Chloro-2-hydroxymuconic semialdehyde. 4-Chlorocatechol + Oxygen <=> 5-Chloro-2-hydroxymuconic semialdehyde (R05406, EC 1.13.11.2). Catalysed by catechol 2,3-dioxygenase: V5E97_09445.
